# ABC transporters - Terrisporobacter glycolicus
KEGG pathway tgc02010
Organism: Terrisporobacter glycolicus (Prokaryotes > Bacteria > Clostridia > Terrisporobacter)
Genes are placed on KEGG's reference pathway by orthology. The organism may not use every step.
Only part of this genome's gene assignments is listed here.
Class: Environmental Information Processing > Membrane transport

Interactions and regulation (reference wiring, genes placed by orthology):
  Orthophosphate is linked to the complex of pstB/L0P85_14225 [pstB] + L0P85_14230 [pstA] + pstC (relation type not given).
  Lipopolysaccharide is linked to L0P85_17525 [wzt] (relation type not given).
  Sodium cation is linked to L0P85_06790 [natA] (relation type not given).
  Spermidine/Putrescine is linked to the complex of L0P85_03495 [potA] + L0P85_03510 [potD] (relation type not given).
  Molybdate is linked to the complex of L0P85_13975 [modC]/L0P85_15270 [modC] + modA (relation type not given).
  L-Arginine/L-Lysine/L-Histidine is linked to L0P85_06080 [artR]/L0P85_16780 [artR] (relation type not given).
  Betaine/Choline/L-Proline is linked to L0P85_01935 [opuA]/L0P85_05870 [opuA] (relation type not given).
  Oligopeptide is linked to the complex of L0P85_04920 [oppD] + L0P85_04915 [oppC] (relation type not given).
  Zinc cation is linked to L0P85_10420 [znuC] (relation type not given).
  AI-2/D-Ribose/D-Xylose is linked to rbsA/L0P85_08285 [rbsA] (relation type not given).
  Cobalt ion is linked to cbiQ (relation type not given).
  Nickel is linked to cbiQ (relation type not given).

Genes:
  cbiQ (L0P85_02345): cobalt/nickel transport system permease protein [K02008]
  cbiQ (L0P85_10335): cobalt/nickel transport system permease protein [K02008]
  L0P85_13975: ATP-binding cassette domain-containing protein [K02017; EC 7.3.2.5]
  L0P85_15270: ATP-binding cassette domain-containing protein [K02017; EC 7.3.2.5]
  modA (L0P85_13985): molybdate transport system substrate-binding protein [K02020]
  pstB (L0P85_00975): phosphate ABC transporter ATP-binding protein PstB [K02036; EC 7.3.2.1]
  pstB (L0P85_02600): phosphate ABC transporter ATP-binding protein PstB [K02036; EC 7.3.2.1]
  L0P85_14225: phosphate ABC transporter ATP-binding protein [K02036; EC 7.3.2.1]
  pstC (L0P85_00965): phosphate transport system permease protein [K02037]
  pstC (L0P85_02590): phosphate transport system permease protein [K02037]
  pstC (L0P85_14235): phosphate transport system permease protein [K02037]
  L0P85_14230: ABC transporter permease subunit [K02038]
  L0P85_01935: ABC transporter ATP-binding protein [K05847; EC 7.6.2.9]
  L0P85_05870: ABC transporter ATP-binding protein [K05847; EC 7.6.2.9]
  rbsD (L0P85_13930): D-ribose pyranase [K06726; EC 5.4.99.62]
  L0P85_17525: ABC transporter ATP-binding protein [K09691; EC 7.5.2.14]
  L0P85_06790: ATP-binding cassette domain-containing protein [K09697; EC 7.2.2.4]
  ftsX (L0P85_05190): cell division transport system permease protein [K09811]
  ftsE (L0P85_05185): cell division transport system ATP-binding protein [K09812]
  L0P85_10420: metal ABC transporter ATP-binding protein [K09817; EC 7.2.2.20]
  L0P85_08285: sugar ABC transporter ATP-binding protein [K10441; EC 7.5.2.7]
  rbsA (L0P85_13935): ribose ABC transporter ATP-binding protein RbsA [K10441; EC 7.5.2.7]
  L0P85_15180: sugar ABC transporter permease [K10547]
  L0P85_03510: ABC transporter substrate-binding protein [K11069]
  L0P85_03495: ABC transporter ATP-binding protein [K11072; EC 7.6.2.11]
  L0P85_03745: ABC transporter ATP-binding protein/permease [K11085; EC 7.5.2.6]
  L0P85_04915: ABC transporter permease [K15582]
  L0P85_04920: ABC transporter ATP-binding protein [K15583]
  L0P85_16295: ABC transporter ATP-binding protein/permease [K18888]
  L0P85_08560: ABC transporter ATP-binding protein/permease [K18889]
  abc-f (L0P85_10515): lincosamide and streptogramin A transport system ATP-binding/permease protein [K19350]
  L0P85_06080: amino acid ABC transporter ATP-binding protein [K23060; EC 7.4.2.1]
  L0P85_16780: amino acid ABC transporter ATP-binding protein [K23060; EC 7.4.2.1]
